Glycerophospholipid metabolism in Nocardioides marmorisolisilvae

Class: Membrane lipid metabolism. Proteins placed by automatic annotation (unreviewed entries).

Member: glycerol-3-phosphate dehydrogenase [NAD(P)(+)] (EC 1.1.1.94); glycerol-3-phosphate dehydrogenase (NAD(+)) (EC 1.1.1.8). Genes: gpsA (EFL95_13130, A0A3N0DW89)
  sn-glycerol 3-phosphate + NAD(+) = dihydroxyacetone phosphate + NADH + H(+) [RHEA:11092]
  sn-glycerol 3-phosphate + NADP(+) = dihydroxyacetone phosphate + NADPH + H(+) [RHEA:11096]
